CDP-diacylglycerol biosynthesis in Herbaspirillum seropedicae SmR1

Class: Phospholipid metabolism. Proteins placed by automatic annotation (unreviewed entries).

Sub-pathway: CDP-diacylglycerol from sn-glycerol 3-phosphate
Step 3 of 3: phosphatidate cytidylyltransferase (EC 2.7.7.41). Genes: cdsA (Hsero_2183, D8IU20)
  a 1,2-diacyl-sn-glycero-3-phosphate + CTP + H(+) = a CDP-1,2-diacyl-sn-glycerol + diphosphate [RHEA:16229]
